Phosphatidylethanolamine biosynthesis in Cohnella pontilimi

Class: Phospholipid metabolism. Proteins placed by automatic annotation (unreviewed entries).

Sub-pathway: phosphatidylethanolamine from CDP-diacylglycerol
Step 2 of 2: phosphatidylserine decarboxylase (EC 4.1.1.65). Genes: psd (E5161_17535, A0A4U0F573)
  a 1,2-diacyl-sn-glycero-3-phospho-L-serine + H(+) = a 1,2-diacyl-sn-glycero-3-phosphoethanolamine + CO2 [RHEA:20828]
